RNA processing > organelle machinery > RNA modification > C-to-U RNA editing > PPR-type RNA editing factor activities > RNA editing factor (REME2/PGL1)
Phyllostachys edulis, MapMan bin assignment (PLAZA 5.0)

Identifier: 16.11.3.3.4.24
Parent bin: RNA processing > organelle machinery > RNA modification > C-to-U RNA editing > PPR-type RNA editing factor activities

Genes assigned to this bin (2):
- PH02Gene22671
- PH02Gene26459
